4 hydroxyphenylacetate catabolism in Caldanaerobacter subterraneus subsp tengcongensis MB4
Subsystem of EMBL GEMs Caldanaerobacter subterraneus subsp tengcongensis MB4, a genome-scale metabolic model of Caldanaerobacter subterraneus subsp tengcongensis MB4. It holds 5 reactions and 1 gene.
The model file names no subsystems; reactions are grouped by the subsystem or pathway that their identifiers have in BiGG, VMH, KEGG or MetaCyc, so a group may be only a fragment of its pathway.

reaction | equation | compartment | EC | gene rule | PMID
4 hydroxyphenylacetate 3 monooxygenase nadh | H+ + NADH + O2 + 4-Hydroxyphenylacetate → H2O + NAD+ + 3-4-Dihydroxyphenylacetate | cytosol | 1.14.14.9 | - | -
3 4 dihydroxyphenylacetate 2 3 dioxygenase | O2 + 3-4-Dihydroxyphenylacetate → H+ + 2-Hydroxy-5-carboxymethylmuconate-Semialdehyde | cytosol | 1.13.11.15 | - | -
5 carboxy 2 oxohept 3 enedioate decarboxylation | H+ + 5-Carboxy-2-oxohept-3-enedioate → CO2 + 2-Hydroxyhepta-2-4-dienedioate | cytosol | - | WP_009610000.1 | -
2hh24dd hydratase | H2O + 2-Hydroxyhepta-2-4-dienedioate → 4-Hydroxy-2-ketopimelate | cytosol | - | - | -
4h2kpi Lyase | 4-Hydroxy-2-ketopimelate → Pyruvate + Succinic semialdehyde | cytosol | 4.1.2.52 | - | -